Organism: Rattus norvegicus (translated from human by orthology)

Regulation collected from pathway and interaction resources:
1. A0A3B0IT73 activates [this gene product] [CellCall, CellChatDB, CellTalkDB, EMBRACE, Fantom5, HPMR, HPRD, Ramilowski2015, SIGNOR, Wang, connectomeDB2020, iTALK; PMID 12802330, 12802337, 21284979, 16622416]
2. Atf3 (Cyclic AMP-dependent transcription factor ATF-3) represses transcription of [this gene product] [ExTRI, TRRUST, DoRothEA confidence D; PMID 20423458, 20696134]
3. Foxo1 (Forkhead box protein O1) induces transcription of [this gene product] [ExTRI, NTNU.Curated; PMID 20125105, 21194380]
4. Nr3c1 induces transcription of [this gene product] [ExTRI, GEREDB, NTNU.Curated; PMID 16609881]

Target: A6IL82
Identifier: A6IL82